Pathway: One carbon pool by folate - Paenibacillus nitricinens
KEGG pathway pnj00670
Organism: Paenibacillus nitricinens (Prokaryotes > Bacteria > Bacilli > Paenibacillus)
The steps and any description are KEGG's general ones. This genome's genes are matched to them by orthology.
Only part of this genome's gene assignments is listed here.
Class: Metabolism > Metabolism of cofactors and vitamins

Reactions
* L-Methionine => S-Adenosyl-L-methionine. Orthophosphate + Diphosphate + S-Adenosyl-L-methionine <=> ATP + L-Methionine + H2O (R00177, EC 2.5.1.6). Catalysed by S-adenosylmethionine synthetase: metK (ACN6KS_28255).
* Tetrahydrofolate <=> 5,10-Methylenetetrahydrofolate. [Protein]-S8-aminomethyldihydrolipoyllysine + Tetrahydrofolate <=> Dihydrolipoylprotein + 5,10-Methylenetetrahydrofolate + Ammonia (R04125, EC 2.1.2.10). Catalysed by glycine cleavage system T protein (aminomethyltransferase): gcvT (ACN6KS_27920).
* 5,10-Methenyltetrahydrofolate => Folinic acid. Folinic acid <=> 5,10-Methenyltetrahydrofolate + H2O (R02300, EC 2.1.2.10). Catalysed by glycine cleavage system T protein (aminomethyltransferase): gcvT.
* 10-Formyltetrahydrofolate => Tetrahydrofolate. 10-Formyltetrahydrofolate + H2O <=> Formate + Tetrahydrofolate (R00944, EC 3.5.1.10). Catalysed by formyltetrahydrofolate deformylase: purU (ACN6KS_06055).
